Organism: Solanum tuberosum
Source: MapMan bin assignment (PLAZA 5.0)

Genes assigned to this bin (4):
LOC102588994, LOC102589314, LOC102605121, PGSC0003DMG400019117

MapMan bin: Protein translocation > mitochondrion > outer mitochondrion membrane TOM translocation system > component Tom20
Identifier: 23.2.1.5
Parent bin: Protein translocation > mitochondrion > outer mitochondrion membrane TOM translocation system
